Organism: Sphingomonas lenta. Proteins placed by automatic annotation (unreviewed entries).

Sub-pathway: L-tryptophan from chorismate
Step 2 of 5: anthranilate phosphoribosyltransferase (EC 2.4.2.18). Genes: trpD (CKY28_00890, A0A2A2SJE5)
  N-(5-phospho-beta-D-ribosyl)anthranilate + diphosphate = 5-phospho-alpha-D-ribose 1-diphosphate + anthranilate [RHEA:11768]
Step 3 of 5: phosphoribosylanthranilate isomerase (EC 5.3.1.24). Genes: trpF (CKY28_03875, A0A2A2SH11), trpF (CKY28_06180, A0A2A2SI87)
  N-(5-phospho-beta-D-ribosyl)anthranilate = 1-(2-carboxyphenylamino)-1-deoxy-D-ribulose 5-phosphate [RHEA:21540]
Step 4 of 5: indole-3-glycerol-phosphate synthase (EC 4.1.1.48). Genes: trpC (CKY28_00885, A0A2A2SJ83)
  1-(2-carboxyphenylamino)-1-deoxy-D-ribulose 5-phosphate + H(+) = (1S,2R)-1-C-(indol-3-yl)glycerol 3-phosphate + CO2 + H2O [RHEA:23476]
Step 5 of 5: tryptophan synthase (EC 4.2.1.20). Genes: trpA (CKY28_03885, A0A2A2SIR5), trpB (CKY28_03880, A0A2A2SIS0)
  (1S,2R)-1-C-(indol-3-yl)glycerol 3-phosphate + L-serine = D-glyceraldehyde 3-phosphate + L-tryptophan + H2O [RHEA:10532]

Pathway: L-tryptophan biosynthesis (amino-acid biosynthesis) in Sphingomonas lenta.
